Pathway: Selenocompound metabolism - Leptotrichia hongkongensis
KEGG pathway lhg00450
Organism: Leptotrichia hongkongensis (Prokaryotes > Bacteria > Fusobacteriota > Leptotrichia)
The steps and any description are KEGG's general ones. This genome's genes are matched to them by orthology.
Only part of this genome's gene assignments is listed here.
Class: Metabolism > Metabolism of other amino acids

Reactions:
* L-Selenocysteine => L-Alanine + Hydrogen selenide. L-Selenocysteine + Reduced acceptor <=> Hydrogen selenide + L-Alanine + Acceptor (R03599, EC 4.4.1.16). Catalysed by cysteine desulfurase / selenocysteine lyase: JMUB5056_0418.
* L-Selenocystathionine => Selenohomocysteine. L-Selenocystathionine + H2O <=> Selenohomocysteine + Ammonia + Pyruvate (R04941, EC 4.4.1.13). Catalysed by cysteine-S-conjugate beta-lyase: JMUB5056_1387; cysteine-S-conjugate beta-lyase: JMUB5056_0259, JMUB5056_1773.
* Selenohomocysteine => L-Selenomethionine. Selenohomocysteine + 5-Methyltetrahydropteroyltri-L-glutamate <=> L-Selenomethionine + Tetrahydropteroyltri-L-glutamate (R09365, EC 2.1.1.13). Catalysed by 5-methyltetrahydrofolate--homocysteine methyltransferase: JMUB5056_1056.
* L-Selenomethionine => Selenomethionyl-tRNA(Met). ATP + L-Selenomethionine + tRNA(Met) <=> AMP + Diphosphate + Selenomethionyl-tRNA(Met) (R04773, EC 6.1.1.10). Catalysed by methionyl-tRNA synthetase: JMUB5056_0664.
* Selenite => Hydrogen selenide. Hydrogen selenide + 3 NADP+ + 3 H2O <=> Selenite + 3 NADPH + 5 H+ (R03596, EC 1.8.1.9). Catalysed by thioredoxin reductase (NADPH): JMUB5056_0282.
* Methylselenic acid => Methaneselenol. 2 NADPH + 2 H+ + Methylselenic acid <=> 2 NADP+ + 2 H2O + Methaneselenol (R09372, EC 1.8.1.9). Catalysed by thioredoxin reductase (NADPH): JMUB5056_0282.
